Putative Transporters in Allokutzneria albata DSM 44149
Subsystem of EMBL GEMs Allokutzneria albata DSM 44149, a genome-scale metabolic model of Allokutzneria albata DSM 44149. It holds 3 reactions and 1 gene.
The model file names no subsystems; reactions are grouped by the subsystem or pathway that their identifiers have in BiGG, VMH, KEGG or MetaCyc, so a group may be only a fragment of its pathway.

1. D-glucarate transport via proton symport, reversible
   D-Glucarate [extracellular space] + H+ [extracellular space] <=> D-Glucarate [cytosol] + H+ [cytosol]

2. 3-hydroxycinnamic acid transport via proton symport, reversible
   3-hydroxycinnamic acid [extracellular space] + H+ [extracellular space] <=> 3-hydroxycinnamic acid [cytosol] + H+ [cytosol]
   Genes: WP_081900766.1

3. 3-(3-hydroxyphenyl)propionate transport via proton symport, reversible
   3-(3-hydroxy-phenyl)propionate [extracellular space] + H+ [extracellular space] <=> 3-(3-hydroxy-phenyl)propionate [cytosol] + H+ [cytosol]
   Genes: WP_081900766.1